Organism: Miscanthus sinensis
Source: MapMan bin assignment (PLAZA 5.0)

Genes assigned to this bin (9):
Misin18G206500 Misin05G372400 Misin16G229500 Misin07G066400 Misin06G380900 Misin17G242300 Misin08G064900 Misin19G206700 Misin10G070300

MapMan bin: Carbohydrate metabolism > sucrose metabolism > biosynthesis > sucrose-phosphate synthase
Identifier: 3.1.2.7
Parent bin: Carbohydrate metabolism > sucrose metabolism > biosynthesis
